Chondroitin sulfate biosynthesis in Centropus unirufus

Class: Glycan metabolism. Proteins placed by automatic annotation (unreviewed entries).

Member: protein xylosyltransferase (EC 2.4.2.26). Genes: Xylt1 (CENUNI_R07535, A0A7K4ZDW0), Xylt2 (CENUNI_R14171, A0A7K5A8N6)
  L-seryl-[protein] + UDP-alpha-D-xylose = 3-O-(beta-D-xylosyl)-L-seryl-[protein] + UDP + H(+) [RHEA:50192]
